Organism: Ignavibacterium album JCM 16511. Proteins placed by automatic annotation (unreviewed entries).

Sub-pathway: L-homocysteine from S-adenosyl-L-homocysteine
Step 1 of 1: adenosylhomocysteinase (EC 3.13.2.1). Genes: ahcY (IALB_0405, I0AGL0)
  S-adenosyl-L-homocysteine + H2O = L-homocysteine + adenosine [RHEA:21708]

Pathway: L-homocysteine biosynthesis (amino-acid biosynthesis) in Ignavibacterium album JCM 16511.
